Organism: Spirodela polyrhiza
Source: MapMan bin assignment (MapMan store resource 545)

Genes assigned to this bin (1):
- spipo16g0001300

MapMan bin: Lipid metabolism > sphingolipid metabolism > sphingolipid phosphorylation > ceramide kinase
Identifier: 5.4.5.1
Parent bin: Lipid metabolism > sphingolipid metabolism > sphingolipid phosphorylation
